Pentose phosphate pathway in Thiolapillus brandeum Hiromi 1

Genome GCF_000828615.1 (Gammaproteobacteria); 5 of 8 orthologous groups present.

- Zwf, Glucose-6-phosphate dehydrogenase (COG0364; EC 1.1.1.49): TBH_RS09015 (WP_041070695.1, 493 aa)
  D-glucose 6-phosphate + NADP(+) = 6-phospho-D-glucono-1,5-lactone + NADPH + H(+)
- Pgl, 6-phosphogluconolactonase (COG0363; EC 3.1.1.31): TBH_RS09010 (WP_041067722.1, 222 aa)
  6-phospho-D-glucono-1,5-lactone + H2O = 6-phospho-D-gluconate + H(+)
- Rpe, Ribulose-5-phosphate 3-epimerase (COG0036; EC 5.1.3.1): TBH_RS00280 (WP_041069841.1, 228 aa)
  D-ribulose 5-phosphate = D-xylulose 5-phosphate
- RpiA, Ribose 5-phosphate isomerase A (COG0120; EC 5.3.1.6): TBH_RS00770 (WP_041069900.1, 220 aa)
  aldehydo-D-ribose 5-phosphate = D-ribulose 5-phosphate
- TktA, Transketolase (COG0021; EC 2.2.1.1): TBH_RS13300 (WP_041069176.1, 664 aa)
  D-sedoheptulose 7-phosphate + D-glyceraldehyde 3-phosphate = aldehydo-D-ribose 5-phosphate + D-xylulose 5-phosphate
Not found in this genome: Gnd (COG0362), RpiB (COG0698), TalB (COG0176)
